Cytokinins-O-glucoside biosynthesis

Organism: Arabidopsis halleri
Source: Plant Reactome R-AHA-1119473; GO: cytokinin biosynthetic process (GO:0009691)

Inferred computationally, by protein orthology, from the curated rice pathway; names of forms and residue numbers follow that pathway's proteins.

Part of: Hormone signaling, transport, and metabolism

Steps (the source gives no order):

Reaction 1: trans-zeatin+UDP-D-glucose->trans-zeatin-O-glucoside+UDP
trans-zeatin + UDP-Glc => trans-zeatin-O-glucoside + UDP
Takes place in: cytosol
Enzyme or catalyst: Trans-zeatin O-beta-D-glucosyltransferase, trans-zeatin O-beta-D-glucosyltransferase activity (EC 2.4.1.203)
Where:
  UDP-Glc = UDP-alpha-D-glucose(2-)
  Trans-zeatin O-beta-D-glucosyltransferase = any of Homologues of UDP-glucoronosyl and UDP-glucosyl transferase domain containing protein (LOC_OS07G13770.1), Homologues of cytokinin-N-glucosyltransferase (LOC_OS07G13800.1), Homologues of cytokinin-N-glucosyltransferase 1 (LOC_OS07G13634.1), Homologues of cytokinin-N-glucosyltransferase 1 (LOC_OS07G13810.1), Homologues of cytokinin-O-glucosyltransferase 2 (LOC_OS04G25800.1), g20403
  Homologues of UDP-glucoronosyl and UDP-glucosyl transferase domain containing protein (LOC_OS07G13770.1) = any of g12735, g18622, g12737, g12738, g18349, g12736, g20833, g11000, g12743, g05906, g11604, g10998, g11603
  Homologues of cytokinin-N-glucosyltransferase (LOC_OS07G13800.1) = any of g20840, g12735, g18622, g12737, g12738, g18349, g12736, g20833, g11000, g12743, g10999, g11604, g10998, g05906, g11603
  Homologues of cytokinin-N-glucosyltransferase 1 (LOC_OS07G13634.1) = any of g20840, g12732, g12735, g18622, g12737, g12738, g18349, g12736, g11604, g12740, g20833, g11000, g12743, g10999, g12728, g11603, g10998, g05906
  Homologues of cytokinin-N-glucosyltransferase 1 (LOC_OS07G13810.1) = any of g18622, g12738, g12736, g11000, g11603, g20833, g12732, g11604, g20840, g12733, g12740, g12743, g12728, g10998, g05906, g12735, g12737, g18349, g10999
  Homologues of cytokinin-O-glucosyltransferase 2 (LOC_OS04G25800.1) = any of g22289, g07372

Reaction 2: dihydrozeatin+UDP-D-glucose->dihydrozeatin-O-glucoside+UDP
dihydrozeatin + UDP-Glc => dihydrozeatin-O-glucoside + UDP
Takes place in: cytosol
Enzyme or catalyst: Trans-zeatin O-beta-D-glucosyltransferase, glycosyltransferase activity (EC 2.4)

Reaction 3: cis-zeatin+UDP-D-glucose->cis-zeatin-O-glucoside+UDP
cis-zeatin + UDP-Glc => cis-zeatin-O-glucoside + UDP
Takes place in: cytosol
Enzyme or catalyst: Cis-zeatin O-beta-D-glucosyltransferase, cis-zeatin O-beta-D-glucosyltransferase activity (EC 2.4.1.215)
Where:
  Cis-zeatin O-beta-D-glucosyltransferase = any of Homologues of cytokinin-N-glucosyltransferase (LOC_OS07G13800.1), Homologues of cytokinin-N-glucosyltransferase 1 (LOC_OS07G13810.1), Homologues of cytokinin-O-glucosyltransferase 2 (LOC_OS04G25800.1), g20403

Reaction 4: dihydrozeatin-9-N-glucoside+UDP-D-glucose->dihydrozeatin-9-N-glucoside-O-glucoside+UDP
dihydrozeatin-9-N-glucoside + UDP-Glc => dihydrozeatin-9-N-glucoside-O-glucoside + UDP
Takes place in: cytosol
Enzyme or catalyst: Trans-zeatin O-beta-D-glucosyltransferase, glycosyltransferase activity (EC 2.4)
Where:
  dihydrozeatin-9-N-glucoside = 9-(alpha-D-glucosyl)dihydrozeatin

Participating genes (22): g05906, g07372, g10998, g10999, g11000, g11603, g11604, g12728, g12732, g12733, g12735, g12736, g12737, g12738, g12740, g12743, g18349, g18622, g20403, g20833, g20840, g22289